Protein lipoylation via endogenous pathway in Pedobacter cryoconitis

Class: Protein modification. Proteins placed by automatic annotation (unreviewed entries).

Sub-pathway: protein N(6)-(lipoyl)lysine from octanoyl-[acyl-carrier-protein]
Step 1 of 2: lipoyl(octanoyl) transferase (EC 2.3.1.181). Genes: lipB (AY601_3892, A0A127VHP2)
  octanoyl-[ACP] + L-lysyl-[protein] = N(6)-octanoyl-L-lysyl-[protein] + holo-[ACP] + H(+) [RHEA:17665]
Step 2 of 2: lipoyl synthase (EC 2.8.1.8). Genes: lipA (AY601_3683, A0A127VGQ8)
  [[Fe-S] cluster scaffold protein carrying a second [4Fe-4S](2+) cluster] + N(6)-octanoyl-L-lysyl-[protein] + 2 oxidized [2Fe-2S]-[ferredoxin] + 2 S-adenosyl-L-methionine + 4 H(+) = [[Fe-S] cluster scaffold protein] + N(6)-[(R)-dihydrolipoyl]-L-lysyl-[protein] + 4 Fe(3+) + 2 hydrogen sulfide + 2 5'-deoxyadenosine + 2 L-methionine + 2 reduced [2Fe-2S]-[ferredoxin] [RHEA:16585]
